Organism: Subtercola boreus. Proteins placed by automatic annotation (unreviewed entries).

Sub-pathway: glycine from L-serine
Step 1 of 1: glycine hydroxymethyltransferase (EC 2.1.2.1). Genes: glyA (B7R54_12940, A0A3E0VK22)
  (6R)-5,10-methylene-5,6,7,8-tetrahydrofolate + glycine + H2O = (6S)-5,6,7,8-tetrahydrofolate + L-serine [RHEA:15481]

Pathway: glycine biosynthesis (amino-acid biosynthesis) in Subtercola boreus.
